Pathway: Arginine and proline metabolism - Tardiphaga alba
KEGG pathway talz00330
Organism: Tardiphaga alba (Prokaryotes > Bacteria > Alphaproteobacteria > Tardiphaga)
Derived from the reference map by orthology, which does not show that the pathway is active here.
Class: Metabolism > Amino acid metabolism

Polyamine biosynthesis, arginine => ornithine => putrescine (module M00134, complete in this genome):
(1) L-Arginine => L-Ornithine. L-Arginine + H2O <=> L-Ornithine + Urea (R00551, EC 3.5.3.1). Catalysed by arginase: rocF (RPMA_06940).
(2) L-Ornithine => Putrescine. L-Ornithine <=> Putrescine + CO2 (R00670, EC 4.1.1.17). Catalysed by ornithine decarboxylase: RPMA_16080, RPMA_24915.

Proline metabolism (module M00972, partly present):
(1) L-Ornithine <=> L-Glutamate 5-semialdehyde. L-Ornithine + 2-Oxoglutarate <=> L-Glutamate 5-semialdehyde + L-Glutamate (R00667, EC 2.6.1.13). Catalysed by ornithine--oxo-acid transaminase: hpnO (RPMA_20020).
(2) L-Glutamate 5-semialdehyde <=> (S)-1-Pyrroline-5-carboxylate. L-Glutamate 5-semialdehyde <=> (S)-1-Pyrroline-5-carboxylate + H2O (R03314). Non-enzymatic.
(3) (S)-1-Pyrroline-5-carboxylate <=> L-Proline. L-Proline + NAD+ <=> (S)-1-Pyrroline-5-carboxylate + NADH + H+ (R01248, EC 1.5.1.2). Catalysed by pyrroline-5-carboxylate reductase: RPMA_22115. Alternatively: L-Proline + NADP+ <=> (S)-1-Pyrroline-5-carboxylate + NADPH + H+ (R01251, EC 1.5.1.2). Catalysed by pyrroline-5-carboxylate reductase: RPMA_22115.
(4) L-Proline => (S)-1-Pyrroline-5-carboxylate. Reaction R01253. No gene is listed for this step.

GABA biosynthesis, eukaryotes, putrescine => GABA (module M00135, partly present):
(1) Putrescine => N-Acetylputrescine. Reaction R01156. No gene is listed for this step.
(2) N-Acetylputrescine => N4-Acetylaminobutanal. N-Acetylputrescine + H2O + Oxygen <=> N4-Acetylaminobutanal + Ammonia + Hydrogen peroxide (R04025, EC 1.4.3.4). Catalysed by monoamine oxidase: RPMA_02060.
(3) N4-Acetylaminobutanal => 4-Acetamidobutanoate. N4-Acetylaminobutanal + NAD+ + H2O <=> 4-Acetamidobutanoate + NADH + H+ (R05050, EC 1.2.1.3). Catalysed by aldehyde dehydrogenase (NAD+): RPMA_08110, RPMA_08120, RPMA_10335.
(4) 4-Acetamidobutanoate => 4-Aminobutanoate. Reaction R01987. No gene is listed for this step.

Further reactions:
* L-Glutamyl 5-phosphate => L-Glutamate 5-semialdehyde. L-Glutamate 5-semialdehyde + Orthophosphate + NADP+ <=> L-Glutamyl 5-phosphate + NADPH + H+ (R03313, EC 1.2.1.41). Catalysed by glutamate-5-semialdehyde dehydrogenase: RPMA_00450.
* 4-Guanidinobutanamide => 4-Guanidinobutanoate. 4-Guanidinobutanamide + H2O <=> 4-Guanidinobutanoate + Ammonia (R03180, EC 3.5.1.4). Catalysed by amidase: RPMA_05295, RPMA_07740, RPMA_08635, RPMA_15115, RPMA_19800, RPMA_24550.
* 4-Aminobutyraldehyde => 4-Aminobutanoate. 4-Aminobutyraldehyde + NADP+ + H2O <=> 4-Aminobutanoate + NADPH + H+ (R01986, EC 1.2.1.3). Catalysed by aldehyde dehydrogenase (NAD+): RPMA_08110, RPMA_08120, RPMA_10335.
* 4-Aminobutyraldehyde => 4-Aminobutanoate. 4-Aminobutyraldehyde + NAD+ + H2O <=> 4-Aminobutanoate + NADH + H+ (R02549, EC 1.2.1.3). Catalysed by aldehyde dehydrogenase (NAD+): RPMA_08110, RPMA_08120, RPMA_10335.
* Creatinine <=> Creatine. Creatinine + H2O <=> Creatine (R01884, EC 3.5.2.10). Catalysed by creatinine amidohydrolase: RPMA_04375.
* Creatinine => N-Methylhydantoin. Creatinine + H2O <=> N-Methylhydantoin + Ammonia (R02922, EC 3.5.4.21). Catalysed by cytosine/creatinine deaminase: RPMA_05290.
* L-1-Pyrroline-3-hydroxy-5-carboxylate => Hydroxyproline. Hydroxyproline + NAD+ <=> L-1-Pyrroline-3-hydroxy-5-carboxylate + NADH + H+ (R03291, EC 1.5.1.2). Catalysed by pyrroline-5-carboxylate reductase: RPMA_22115.
* L-1-Pyrroline-3-hydroxy-5-carboxylate => Hydroxyproline. Hydroxyproline + NADP+ <=> L-1-Pyrroline-3-hydroxy-5-carboxylate + NADPH + H+ (R03293, EC 1.5.1.2). Catalysed by pyrroline-5-carboxylate reductase: RPMA_22115.
* L-erythro-4-Hydroxyglutamate => (4R)-4-Hydroxy-2-oxoglutarate. L-erythro-4-Hydroxyglutamate + 2-Oxoglutarate <=> (4R)-4-Hydroxy-2-oxoglutarate + L-Glutamate (R05052, EC 2.6.1.1). Catalysed by aspartate aminotransferase: RPMA_21840.
* L-erythro-4-Hydroxyglutamate => (4R)-4-Hydroxy-2-oxoglutarate. D-Aspartate + (4R)-4-Hydroxy-2-oxoglutarate <=> Oxaloacetate + L-erythro-4-Hydroxyglutamate (R05053, EC 2.6.1.21). Catalysed by D-alanine transaminase: RPMA_14850.
* Peptide => L-Proline. Peptide + H2O <=> L-Proline + Peptide (R00135, EC 3.4.11.5). Catalysed by proline iminopeptidase: pip (RPMA_08590).

Modules complete in this genome:
* Polyamine biosynthesis, arginine => ornithine => putrescine (M00134)
